Organism: Acetomicrobium hydrogeniformans
Category: Metabolic
Propagated by homology from PW001021

Summary
Fatty acid oxidation is also known as beta-oxidation. Fatty acids are an important energy source because they are anhydrous and can be reduced. Fatty acids are good sources of energy as they yield more energy than carbohydrates. The fatty acid oxidation pathway degrades fatty acids into acetyl-CoA under anaerobic and aerobic conditions. Enzymes of this pathway can process short and long chain fatty acids. The first step in the pathway is the conversion of acyl-CoA to enoyl-CoA. The pathway continues in a cycle, each turn removing two carbon atoms from the input acyl-CoA to produce acetyl-CoA. Each turn also produces NADH.

Proteins
1-phosphofructokinase

Genes in the diagram
larB, GX397_01580, GX397_02830, HMPREF1705_03625, pfkB

Compounds and other labels in the diagram
(2E)-Tetradecenoyl-CoA; 3-Hydroxytetradecanoyl-CoA; 3-Oxotetradecanoyl-CoA; Acetyl-CoA; Adenosine monophosphate; Adenosine triphosphate; an oxidized electron-transfer flavoprotein ; Coenzyme A; Fatty acid; Hydrogen Ion; Lauroyl-CoA; Myristic acid; NAD; NADH; Nickel; Protein; Reduced electron-transfer flavoprotein; Tetradecanoyl-CoA ; Water

Reactions among these elements
1. Tetradecanoyl-CoA  + Hydrogen Ion + an oxidized electron-transfer flavoprotein  => Reduced electron-transfer flavoprotein + (2E)-Tetradecenoyl-CoA

Pathway: Fatty Acid Oxidation (Myristate) (PW380743)